One subsystem of EMBL GEMs Helicobacter saguini MIT 97 6194, a genome-scale metabolic model of Helicobacter saguini MIT 97 6194: 4 reactions and 2 genes.
The model file names no subsystems; reactions are grouped by the subsystem or pathway that their identifiers have in BiGG, VMH, KEGG or MetaCyc, so a group may be only a fragment of its pathway.

1. Adenosine 5'-phosphosulfate reductase;, EC 1.8.4.10
   Adenosine 5'-phosphosulfate + Reduced thioredoxin -> AMP + 2 H+ + Sulfite + Oxidized thioredoxin  (cytosol)

2. Thiosulfate Reductase, EC 2.8.1.3
   2 Reduced glutathione + Thiosulfate <-> Oxidized glutathione + Hydrogen sulfide + Sulfite  (cytosol)

3. FMNH2 dependent monooxygenase
   Reduced FMN + O2 + Taurine -> Aminoacetaldehyde + FMN + H+ + H2O + Sulfite  (cytosol)
   Genes: WP_034573264.1

4. Aminoacetaldehyde oxidation
   Aminoacetaldehyde + H2O + NAD+ -> Glycine + 2 H+ + NADH  (cytosol)
   Genes: WP_034571205.1

Genes: WP_034571205.1, WP_034573264.1

Subsystem: Sulfur metabolism